A KEGG organism pathway
Organism: Providencia heimbachae (Prokaryotes > Bacteria > Enterobacteria > Providencia)
Genes are placed on KEGG's reference pathway by orthology. The organism may not use every step.

[Reactions]
Phenylacetaldehyde => Phenylacetic acid. Phenylacetaldehyde + NAD+ + H2O <=> Phenylacetic acid + NADH + H+ (R02536, EC 1.2.1.39). Catalysed by phenylacetaldehyde dehydrogenase: feaB (NCTC12003_00610).
Phenylacetonitrile => Phenylacetic acid. Phenylacetonitrile + 2 H2O <=> Phenylacetic acid + Ammonia (R07855, EC 3.5.5.1). Catalysed by nitrilase: nitA (NCTC12003_00497).

[Compounds on the reference map, across all species]
Fumarate; Acetoacetate; (S)-Lactate; Acrylic acid; Homogentisate; 2-Hydroxy-2,4-pentadienoate; Phenylacetaldehyde; Lactoyl-CoA; Propenoyl-CoA; 4-Maleylacetoacetate; 4-Fumarylacetoacetate; Acrylamide; Acrylonitrile; 2-Phenylacetamide; 3-Hydroxyphenylacetate; 2-Hydroxyphenylacetate; Styrene; Styrene-cis-2,3-dihydrodiol; 3-Vinylcatechol; Phenylacetic acid; 2-Hydroxy-6-oxoocta-2,4,7-trienoate; Phenylacetonitrile; (Z)-Phenylacetaldehyde oxime; (S)-2-Phenyloxirane

This pathway is Styrene degradation - Providencia heimbachae.
KEGG pathway phei00643
Class: Metabolism > Xenobiotics biodegradation and metabolism

[Related pathways]
Citrate cycle (TCA cycle); Phenylalanine metabolism; Benzoate degradation; Pyruvate metabolism; Propanoate metabolism
